Clusters of the STRING functional association network
Organism: Faecalicatena contorta

Mostly uncharacterized, incl. Toxin activity, and Phage tail tube protein 3: CUP24759.1, CUP24790.1, CUP24813.1, CUP24843.1, CUP24866.1, CUP24888.1, CUP24929.1, CUP24958.1, CUP25010.1, CUP25038.1, CUP25063.1, CUP25092.1, CUP25115.1, CUP25149.1, CUP25181.1, CUP25210.1, CUP25249.1, CUP25269.1, CUP25300.1, CUP25321.1, CUP25347.1, bpr, CUP25415.1, CUP25441.1, CUP25468.1, CUP25502.1
Mostly uncharacterized, incl. Phage tail tube protein 3, and Phage gp6-like head-tail connector protein: CUP25010.1, CUP25038.1, CUP25063.1, CUP25092.1, CUP25115.1, CUP25149.1, CUP25181.1, CUP25210.1, CUP25249.1, CUP25269.1, CUP25300.1, CUP25321.1, CUP25347.1, bpr, CUP25415.1, CUP25441.1, CUP25468.1, CUP25502.1
Mostly uncharacterized, incl. Adhesion of symbiont to host, and Chlorocyclohexane and chlorobenzene degradation: CUP25181.1, CUP25210.1, CUP25249.1, CUP25269.1, CUP25300.1, CUP25321.1, CUP25347.1, bpr, CUP25415.1, CUP25441.1, CUP25468.1, CUP25502.1
Uncharacterized: CUP25181.1, CUP25210.1, CUP25269.1, CUP25300.1, CUP25321.1
Mixed, incl. AMP-binding, conserved site, and Thioesterase type II, NRPS/PKS/S-FAS: srfAA, CUO17325.1, mbtB_1, mbtB_2, pksR, mbtB_3, dhbE_1, sfp_2, lgrE_1, lgrD, lgrE_2, ppsD, mbtB_5, dhbE_2, sfp_3, lgrE_3
Mixed, incl. Phage tail tube protein 3, and Phage gp6-like head-tail connector protein: CUP25038.1, CUP25063.1, CUP25092.1, CUP25115.1, CUP25149.1
Mixed, incl. Toxin activity, and Portal protein, SPP1-type: CUP24790.1, CUP24813.1, CUP24843.1, CUP24866.1, CUP24888.1, CUP24929.1
Mostly uncharacterized, incl. Cysteine protease Prp, and Portal protein, SPP1-type: CUP33139.1, CUP33170.1, CUP33201.1, CUP33240.1, CUP33258.1, CUP33292.1, CUP33315.1, CUP33351.1, CUP33387.1, CUP33417.1, CUP33443.1, CUP33477.1, CUP33506.1, CUP33530.1, CUP33566.1, CUP33579.1, CUP33648.1
AMP-binding, conserved site, and Biosynthesis of siderophore group nonribosomal peptides: srfAA, mbtB_1, mbtB_2, pksR, mbtB_3, dhbE_1, lgrE_1, lgrD, ppsD, mbtB_5, dhbE_2
Mostly uncharacterized, incl. Portal protein, SPP1-type, and Protein of unknown function DUF4355: CUP33139.1, CUP33170.1, CUP33201.1, CUP33240.1, CUP33258.1, CUP33292.1, CUP33315.1, CUP33351.1, CUP33387.1, CUP33417.1, CUP33506.1, CUP33530.1
Mixed, incl. Portal protein, SPP1-type, and Protein of unknown function DUF4355: CUP33240.1, CUP33351.1, CUP33417.1, CUP33506.1, CUP33530.1
Mixed, incl. S-layer protein SbsC, C-terminal domain, and Bacteriophage HK97-gp10, putative tail-component: CUP33201.1, CUP33258.1, CUP33292.1, CUP33315.1, CUP33387.1
Phosphopantetheine attachment site, and Thioesterase domain: srfAA, dhbE_1, lgrE_1, ppsD, mbtB_5
Mostly uncharacterized, incl. ORF6N domain, and ORF6C domain: CUN74565.1, CUO12755.1, CUO99324.1, CUO99358.1, CUO99374.1, CUO99407.1, CUO99430.1, CUO99458.1, CUO99486.1, CUO99541.1, CUO99558.1, CUO99594.1, CUO99619.1, CUO99644.1, CUO99670.1, CUO99693.1, CUO99750.1, CUO99780.1, CUO99808.1, CUO99844.1, CUO99867.1, CUO99893.1, CUO99921.1, CUO99942.1, CUO99964.1, CUO99987.1
Mostly uncharacterized, incl. Homing endonuclease, and Phage tail tube protein 3: CUN74565.1, CUO99324.1, CUO99358.1, CUO99374.1, CUO99407.1, CUO99430.1, CUO99458.1, CUO99486.1, CUO99541.1, CUO99558.1, CUO99594.1, CUO99619.1, CUO99644.1, CUO99670.1, CUO99693.1, CUO99750.1, CUO99808.1
Mostly uncharacterized, incl. Phage tail tube protein 3, and S-layer protein SbsC, C-terminal domain: CUN74565.1, CUO99458.1, CUO99486.1, CUO99541.1, CUO99558.1, CUO99594.1, CUO99619.1, CUO99644.1, CUO99670.1, CUO99693.1, CUO99750.1, CUO99808.1
Mixed, incl. Phage tail tube protein 3: CUO99619.1, CUO99644.1, CUO99670.1, CUO99693.1, CUO99750.1
Mixed, incl. Homing endonuclease: CUO99324.1, CUO99358.1, CUO99374.1, CUO99407.1, CUO99430.1
Mixed, incl. ORF6N domain, and ORF6C domain: CUO12755.1, CUO99893.1, CUO99921.1, CUO99942.1, CUO99964.1, CUO99987.1
Mostly uncharacterized, incl. Collagen, and Nucleotide excision repair: CUO13165.1, CUO13197.1, soj_2, CUO13257.1, CUO13287.1, CUO13309.1, CUO13325.1, CUO13354.1, CUO13364.1, clpP1, CUO13417.1, CUO13435.1, CUO13460.1, CUO13484.1, CUO13506.1, CUO13530.1, CUO13555.1, CUO13574.1, CUO13597.1, yqbO_2, CUO13652.1, CUO13680.1, CUO13705.1, CUO13734.1, CUO13763.1, CUO13791.1, CUO13823.1, CUO52703.1, CUO52727.1, CUO52758.1, CUO52788.1, polA_1, CUO52840.1, CUO52866.1, CUO52892.1, CUO52925.1, CUO52953.1, CUO52988.1, CUO53015.1, CUO53038.1, CUO53089.1, CUO53145.1, CUO59782.1, CUO59807.1, CUO59854.1, CUP44136.1
Mostly uncharacterized, incl. Collagen, and Host cell: CUO13165.1, CUO13197.1, soj_2, CUO13257.1, CUO13287.1, CUO13309.1, CUO13325.1, CUO13354.1, CUO13364.1, clpP1, CUO13417.1, CUO13435.1, CUO13460.1, CUO13484.1, CUO13506.1, CUO13530.1, CUO13555.1, CUO13574.1, CUO13597.1, yqbO_2, CUO13652.1, CUO13680.1, CUO13705.1, CUO13734.1, CUO13763.1, CUO13791.1
Mostly uncharacterized, incl. Collagen, and Host cell: CUO13309.1, CUO13325.1, CUO13354.1, CUO13364.1, clpP1, CUO13417.1, CUO13435.1, CUO13460.1, CUO13484.1, CUO13506.1, CUO13530.1, CUO13555.1, CUO13574.1, CUO13597.1, yqbO_2, CUO13652.1, CUO13680.1, CUO13705.1, CUO13734.1, CUO13763.1, CUO13791.1
Mixed, incl. Collagen, and Prophage endopeptidase tail: CUO13435.1, CUO13460.1, CUO13484.1, CUO13506.1, CUO13530.1, CUO13555.1, CUO13574.1, CUO13597.1, yqbO_2, CUO13652.1, CUO13680.1, CUO13705.1, CUO13734.1, CUO13763.1, CUO13791.1
Mixed, incl. Bacteriophage HK97-gp10, putative tail-component, and Glyoxylate and dicarboxylate metabolism: CUO13435.1, CUO13460.1, CUO13484.1, CUO13506.1, CUO13530.1, CUO13555.1, CUO13574.1
Collagen, and Prophage endopeptidase tail: yqbO_2, CUO13652.1, CUO13680.1, CUO13763.1, CUO13791.1
Mixed, incl. Host cell, and Phage capsid: CUO13325.1, CUO13354.1, CUO13364.1, clpP1, CUO13417.1
Mixed, incl. AAA domain, and RNA polymerase sigma factor, region 3/4-like: CUO13165.1, CUO13197.1, soj_2, CUO13257.1, CUO13287.1
Mostly uncharacterized, incl. DNA polymerase A, and Bacteriophage holin family: CUO52703.1, CUO52727.1, CUO52758.1, CUO52788.1, polA_1, CUO52840.1, CUO52866.1, CUO52892.1, CUO52925.1, CUO52953.1, CUO52988.1, CUO53015.1, CUO53038.1, CUO53089.1, CUO53145.1, CUP44136.1
Mostly uncharacterized, incl. DNA polymerase A, and Bacteriophage holin family: CUO52703.1, CUO52727.1, CUO52758.1, CUO52788.1, polA_1, CUO52840.1, CUO52866.1, CUO52892.1, CUO52925.1, CUO52953.1, CUP44136.1
Mixed, incl. DNA polymerase A, and SNF2-like, N-terminal domain superfamily: CUO52727.1, CUO52758.1, CUO52788.1, polA_1, CUO52840.1, CUO52866.1
Uncharacterized: CUO52988.1, CUO53015.1, CUO53038.1, CUO53089.1, CUO53145.1
Mostly uncharacterized, incl. Primase, C-terminal 1, and BRO N-terminal domain: CUO12817.1, CUO12847.1, CUO12883.1, CUO12916.1, CUO12946.1, CUO12974.1, CUO13004.1, CUO13037.1, CUO13059.1, CUO13086.1, CUO13142.1
Mostly uncharacterized, incl. BRO N-terminal domain: CUO12847.1, CUO12883.1, CUO12916.1, CUO12946.1, CUO12974.1, CUO13004.1
Mostly uncharacterized, incl. Sulfatase-modifying factor enzyme, and Terminase small subunit: CUN70098.1, CUN70130.1, CUN70165.1, CUN70194.1, CUN70221.1, CUN70258.1, CUN70285.1, CUN70321.1, CUN70347.1, CUN70374.1, CUN70406.1, CUN70436.1, CUN70462.1, CUN70494.1, CUN70522.1, CUN70549.1, CUN70578.1, CUN70605.1, CUN70631.1, CUN70655.1, CUN70675.1, CUN70706.1, CUN70730.1, CUN70758.1, CUN70787.1, CUN70813.1, CUN70846.1, CUN70874.1, CUN70899.1, CUN70933.1, CUN70956.1, CUN70993.1, CUN71024.1, CUN71055.1, CUN71085.1, CUN71111.1, CUP27730.1
Mostly uncharacterized, incl. Phage head morphogenesis domain, and ParB/Sulfiredoxin: CUN70522.1, CUN70578.1, CUN70605.1, CUN70631.1, CUN70655.1, CUN70675.1, CUN70706.1, CUN70730.1, CUN70758.1, CUN70787.1, CUN70813.1, CUN70846.1, CUN70874.1, CUN70899.1, CUN70933.1, CUN70956.1, CUN70993.1, CUN71024.1, CUN71055.1
Uncharacterized: CUN70578.1, CUN70605.1, CUN70631.1, CUN70655.1, CUN70675.1, CUN70706.1, CUN70730.1, CUN70758.1
Mixed, incl. Phage head morphogenesis domain, and ParB/Sulfiredoxin: CUN70899.1, CUN70933.1, CUN70956.1, CUN70993.1, CUN71024.1
Mostly uncharacterized, incl. Sulfatase-modifying factor enzyme, and Terminase small subunit: CUN70098.1, CUN70130.1, CUN70165.1, CUN70194.1, CUN70221.1, CUN70258.1, CUN70285.1, CUN70321.1, CUN70347.1, CUN70374.1, CUN70406.1, CUN70436.1, CUN70462.1, CUN70549.1, CUP27730.1
Mixed, incl. Sulfatase-modifying factor enzyme: CUN70130.1, CUN70165.1, CUN70194.1, CUN70221.1, CUN70258.1
Mixed, incl. Lysin motif: CUN70285.1, CUN70321.1, CUN70347.1, CUN70436.1, CUN70549.1
